Nutrient uptake > sulfur assimilation > sulfate assimilation > (phospho)adenosine phosphosulfate reductase (APR)
Zostera marina, MapMan bin assignment (PLAZA 5.0)

Identifier: 25.2.1.3
Parent bin: Nutrient uptake > sulfur assimilation > sulfate assimilation

Genes assigned to this bin (1):
- Zosma03g23040
